Gluconeogenesis in Streptomyces fodineus

Class: Carbohydrate biosynthesis. Proteins placed by automatic annotation (unreviewed entries).

Member: phosphoenolpyruvate carboxykinase (GTP) (EC 4.1.1.32). Genes: pckG (BFF78_16145, A0A1D7Y9U1)
  oxaloacetate + GTP = phosphoenolpyruvate + GDP + CO2 [RHEA:10388]
Member: fructose-bisphosphatase (EC 3.1.3.11). Genes: BFF78_15850 (A0A1D7Y9P0)
  beta-D-fructose 1,6-bisphosphate + H2O = beta-D-fructose 6-phosphate + phosphate [RHEA:11064]
Member: glucose-6-phosphate isomerase (EC 5.3.1.9). Genes: pgi (BFF78_06905, A0A1D7Y5C0), pgi (BFF78_31565, A0A1D7YHG1)
  alpha-D-glucose 6-phosphate = beta-D-fructose 6-phosphate [RHEA:11816]
Member: triose-phosphate isomerase (EC 5.3.1.1). Genes: tpiA (BFF78_31545, A0A1D7YHF9)
  D-glyceraldehyde 3-phosphate = dihydroxyacetone phosphate [RHEA:18585]
